diphthamide biosynthesis II (eukaryotes)

Organism: Daucus carota subsp. Sativus
Source: CarrotCyc enzyme list, placed on PMN pathways by enzyme name (computationally predicted pathway/genome database)

Reaction steps:
1. S-adenosyl-L-methionine + an L-histidine-[translation elongation factor 2] => a 2-[(3S)-3-amino-3-carboxypropyl]-L-histidine-[translation elongation factor 2] + S-methyl-5'-thioadenosine + H+ (EC 2.5.1.108; RXN-11371)
   enzyme: 2-(3-amino-3-carboxypropyl)histidine synthase, encoded by DCAR_028436, DCAR_004588
2. 4 S-adenosyl-L-methionine + a 2-[(3S)-3-amino-3-carboxypropyl]-L-histidine-[translation elongation factor 2] => a diphthine methyl ester-[translation elongation factor 2] + 4 S-adenosyl-L-homocysteine + 3 H+ (EC 2.1.1.314; RXN-15775)
   enzyme: diphthine synthase, encoded by DCAR_009928
3. a diphthine methyl ester-[translation elongation factor 2] + H2O => a diphthine-[translation elongation factor 2] + methanol + H+ (EC 3.1.1.97; RXN-15776)
   enzyme: methylated diphthine methylhydrolase, encoded by DCAR_016476
4. a diphthine-[translation elongation factor 2] + ammonium + ATP => H+ + a diphthamide-[translation elongation factor 2] + AMP + diphosphate (EC 6.3.1.14; DIPHTINE--AMMONIA-LIGASE-RXN)
   no enzyme is linked to this step in the database

Genes (4): DCAR_028436, DCAR_004588, DCAR_009928, DCAR_016476

Identifier: PWY-7546
Pathway class: Diphthamide Biosynthesis
Evidence in the reference record: computational
